Protein modification > lipidation > glycophosphatidylinositol (GPI) anchor addition > GPI pre-assembly > GPI N-acetylglucosamine transferase complex > component PIG-P
Panicum hallii, MapMan bin assignment (PLAZA 5.0)

Identifier: 18.3.4.1.1.4
Parent bin: Protein modification > lipidation > glycophosphatidylinositol (GPI) anchor addition > GPI pre-assembly > GPI N-acetylglucosamine transferase complex

Genes assigned to this bin (2):
- Pahal.7G339000
- Pahal.9G610400
